CDP-diacylglycerol biosynthesis in Aphidius gifuensis

Class: Phospholipid metabolism. Proteins placed by automatic annotation (unreviewed entries).

Sub-pathway: CDP-diacylglycerol from sn-glycerol 3-phosphate
Step 3 of 3: phosphatidate cytidylyltransferase (EC 2.7.7.41). Genes: HCN44_004078 (A0A834Y107)
  a 1,2-diacyl-sn-glycero-3-phosphate + CTP + H(+) = a CDP-1,2-diacyl-sn-glycerol + diphosphate [RHEA:16229]
